Organism: Cardamine hirsuta
Source: MapMan bin assignment (PLAZA 5.0)

Genes assigned to this bin (1):
- CARHR037700

MapMan bin: DNA damage response > nonhomologous end-joining (NHEJ) repair > Ku70-Ku80 helicase complex > component KU80
Identifier: 14.4.1.2
Parent bin: DNA damage response > nonhomologous end-joining (NHEJ) repair > Ku70-Ku80 helicase complex
